Organism: Rhodanobacter fulvus Jip2. Proteins placed by automatic annotation (unreviewed entries).

Sub-pathway: D-alanine from L-alanine
Step 1 of 1: alanine racemase (EC 5.1.1.1). Genes: dadX (UU9_10477, I4VPC3)
  L-alanine = D-alanine [RHEA:20249]

Pathway: D-alanine biosynthesis (amino-acid biosynthesis) in Rhodanobacter fulvus Jip2.
